EMBL GEMs Croceicoccus marinus E4A9: Anaplerotic Reactions
Organism: Croceicoccus marinus E4A9
7 reactions and 8 genes.
The model file names no subsystems; reactions are grouped by the subsystem or pathway that their identifiers have in BiGG, VMH, KEGG or MetaCyc, so a group may be only a fragment of its pathway.

- Isocitrate -> Glyoxylate + Succinate in the cytosol. Isocitrate lyase (EC 4.1.3.1), encoded by WP_066848100.1.
- Acetyl-CoA + Glyoxylate + H2O -> Coenzyme A + H+ + L-Malate in the cytosol. Malate synthase (EC 2.3.3.9), encoded by WP_066842877.1.
- L-Malate + Nicotinamide adenine dinucleotide phosphate -> CO2 + Nicotinamide adenine dinucleotide phosphate - reduced + Pyruvate in the cytosol. Malic enzyme (NADP) (EC 1.1.1.40), encoded by WP_066846985.1.
- H2O + Diphosphate -> H+ + 2 Phosphate in the cytosol. Inorganic diphosphatase (EC 3.6.1.1), encoded by WP_066841955.1 or WP_066842315.1 or WP_066846794.1.
- H2O + Inorganic triphosphate -> H+ + Phosphate + Diphosphate in the cytosol. Inorganic triphosphatase (EC 3.6.1.25), encoded by WP_066841955.1 or WP_066842315.1.
- CO2 + H2O + Phosphoenolpyruvate -> H+ + Oxaloacetate + Phosphate in the cytosol. Phosphoenolpyruvate carboxylase (EC 4.1.1.31), encoded by WP_066842763.1.
- ATP + Oxaloacetate -> ADP + CO2 + Phosphoenolpyruvate in the cytosol. Phosphoenolpyruvate carboxykinase (EC 4.1.1.49), encoded by WP_066842458.1.

Genes: WP_066848100.1, WP_066842877.1, WP_066846985.1, WP_066841955.1, WP_066842315.1, WP_066846794.1, WP_066842763.1, WP_066842458.1